Organism: Methanocella arvoryzae MRE50. Proteins placed by automatic annotation (unreviewed entries).

Member: (5-formylfuran-3-yl)methyl phosphate synthase (EC 4.2.3.153). Genes: mfnB (RCIX681, Q0W6B9)
  2 D-glyceraldehyde 3-phosphate = 4-(hydroxymethyl)-2-furancarboxaldehyde phosphate + phosphate + 2 H2O [RHEA:43536]

Pathway: methanofuran biosynthesis (cofactor biosynthesis) in Methanocella arvoryzae MRE50.
